# Exopolysaccharide biosynthesis - Cryobacterium arcticum
KEGG pathway cart00543
Organism: Cryobacterium arcticum (Prokaryotes > Bacteria > Actinomycetota > Cryobacterium)
Derived from the reference map by orthology, which does not show that the pathway is active here.
Class: Metabolism > Glycan biosynthesis and metabolism

[Genes]
  PA27867_0488: glycosyltransferase WbuB [K03208]
  PA27867_0822: UDP-N-acetylmuramyl pentapeptide phosphotransferase [K02851; EC 2.7.8.33, 2.7.8.35]
  PA27867_2977: hypothetical protein [K19294]
  PA27867_0817: Serine acetyltransferase [K00640; EC 2.3.1.30]
  PA27867_3179: Glycosyl transferase group 1 [K13658; EC 2.4.1.251]
  PA27867_0925: glycosyl transferase [K16557; EC 2.4.-.-]
